Membrane Lipid Metabolism in Sulfurimonas gotlandica GD1
Subsystem of EMBL GEMs Sulfurimonas gotlandica GD1, a genome-scale metabolic model of Sulfurimonas gotlandica GD1. It holds 55 reactions and 17 genes.
The model file names no subsystems; reactions are grouped by the subsystem or pathway that their identifiers have in BiGG, VMH, KEGG or MetaCyc, so a group may be only a fragment of its pathway.

1. Acyl-CoA dehydrogenase (butanoyl-CoA) (ACOAD1f), EC 1.3.99.3
   Butanoyl-CoA + FAD <=> Crotonoyl-CoA + FADH2  (cytosol)
   Genes: WP_008336552.1 or WP_008340367.1

2. 3-hydroxyacyl-CoA dehydratase (3-hydroxybutanoyl-CoA) (ECOAH1), EC 4.2.1.55
   (S)-3-Hydroxybutanoyl-CoA <=> Crotonoyl-CoA + H2O  (cytosol)
   Genes: WP_008338452.1 or WP_008339234.1

3. Acyl-CoA dehydrogenase (hexanoyl-CoA) (ACOAD2f), EC 1.3.99.3
   FAD + Hexanoyl-CoA (n-C6:0CoA) <=> FADH2 + Trans-Hex-2-enoyl-CoA  (cytosol)
   Genes: WP_008336552.1 or WP_008340367.1

4. 3-hydroxyacyl-CoA dehydratase (3-hydroxyhexanoyl-CoA) (ECOAH2), EC 4.2.1.74
   (S)-3-Hydroxyhexanoyl-CoA <=> H2O + Trans-Hex-2-enoyl-CoA  (cytosol)
   Genes: WP_008338452.1 or WP_008339234.1

5. Acyl-CoA dehydrogenase (octanoyl-CoA) (ACOAD3f), EC 1.3.99.3
   FAD + Octanoyl-CoA (n-C8:0CoA) <=> FADH2 + Trans-Oct-2-enoyl-CoA  (cytosol)
   Genes: WP_008336552.1 or WP_008340367.1

6. 3-hydroxyacyl-CoA dehydratase (3-hydroxyoctanoyl-CoA) (ECOAH3), EC 4.2.1.74
   (S)-3-Hydroxyoctanoyl-CoA <=> H2O + Trans-Oct-2-enoyl-CoA  (cytosol)
   Genes: WP_008338452.1 or WP_008339234.1

7. Acyl-CoA dehydrogenase (dodecanoyl-CoA) (ACOAD5f), EC 1.3.99.3
   Dodecanoyl-CoA (n-C12:0CoA) + FAD => Trans-Dodec-2-enoyl-CoA + FADH2  (cytosol)
   Genes: WP_008336552.1 or WP_008340367.1

8. 3-hydroxyacyl-CoA dehydratase (3-hydroxydodecanoyl-CoA) (ECOAH5), EC 4.2.1.74
   (S)-3-Hydroxydodecanoyl-CoA <=> Trans-Dodec-2-enoyl-CoA + H2O  (cytosol)
   Genes: WP_008338452.1 or WP_008339234.1

9. Acyl-CoA dehydrogenase (tetradecanoyl-CoA) (ACOAD6f), EC 1.3.99.3
   FAD + Tetradecanoyl-CoA (n-C14:0CoA) <=> FADH2 + Trans-Tetradec-2-enoyl-CoA  (cytosol)
   Genes: WP_008336552.1 or WP_008340367.1

10. 3-cis-2-trans-enoyl-CoA isomerase (CTECOAI6), EC 5.3.3.8
   Tetradecenoyl-CoA (n-C14:1CoA) <=> Trans-Tetradec-2-enoyl-CoA  (cytosol)
   Genes: WP_008336583.1 or WP_008339234.1

11. 3-hydroxyacyl-CoA dehydratase (3-hydroxytetradecanoyl-CoA) (ECOAH6), EC 4.2.1.74
   (S)-3-Hydroxytetradecanoyl-CoA <=> H2O + Trans-Tetradec-2-enoyl-CoA  (cytosol)
   Genes: WP_008338452.1 or WP_008339234.1

12. Acyl-CoA dehydrogenase (octadecanoyl-CoA) (ACOAD8f)
   FAD + Stearoyl-CoA (n-C18:0CoA) <=> FADH2 + Trans-Octadec-2-enoyl-CoA  (cytosol)
   Genes: WP_008336552.1 or WP_008340367.1

13. 3-cis-2-trans-enoyl-CoA isomerase (CTECOAI8), EC 5.3.3.8
   Octadecenoyl-CoA (n-C18:1CoA) <=> Trans-Octadec-2-enoyl-CoA  (cytosol)
   Genes: WP_008336583.1 or WP_008339234.1

14. 3-hydroxyacyl-CoA dehydratase (3-hydroxyoctadecanoyl-CoA) (ECOAH8), EC 4.2.1.134
   (S)-3-Hydroxyoctadecanoyl-CoA <=> H2O + Trans-Octadec-2-enoyl-CoA  (cytosol)
   Genes: WP_008338452.1 or WP_008339234.1

15. 3-cis-2-trans-enoyl-CoA isomerase (CTECOAI7), EC 5.3.3.8
   Hexadecenoyl-CoA (n-C16:1CoA) <=> Trans-Hexadec-2-enoyl-CoA  (cytosol)
   Genes: WP_008336583.1 or WP_008339234.1

16. Acyl-CoA dehydrogenase (hexadecanoyl-CoA) (ACOAD7f), EC 1.3.99.3
   FAD + Palmitoyl-CoA (n-C16:0CoA) <=> FADH2 + Trans-Hexadec-2-enoyl-CoA  (cytosol)
   Genes: WP_008336552.1 or WP_008340367.1

17. 3-hydroxyacyl-CoA dehydratase (3-hydroxyhexadecanoyl-CoA) (ECOAH7), EC 4.2.1.74
   (S)-3-Hydroxyhexadecanoyl-CoA <=> H2O + Trans-Hexadec-2-enoyl-CoA  (cytosol)
   Genes: WP_008338452.1 or WP_008339234.1

18. Acetyl-CoA C-acetyltransferase (ACACT1r), EC 2.3.1.9
   2 Acetyl-CoA <=> Acetoacetyl-CoA + CoA  (cytosol)
   Genes: WP_008338246.1

19. 3-hydroxyacyl-CoA dehydrogenase (acetoacetyl-CoA) (HACD1), EC 1.1.1.35
   Acetoacetyl-CoA + H+ + NADH <=> (S)-3-Hydroxybutanoyl-CoA + NAD+  (cytosol)
   Genes: WP_008338452.1

20. 3-hydroxyacyl-CoA dehydrogenase (acetoacetyl-CoA) (HACD1i), EC 1.1.1.35
   (S)-3-Hydroxybutanoyl-CoA + NAD+ => Acetoacetyl-CoA + H+ + NADH  (cytosol)
   Genes: WP_008336583.1 or WP_008338452.1

21. 3-ketoacyl-CoA thiolase (KAT1), EC 2.3.1.9
   Acetoacetyl-CoA + CoA => 2 Acetyl-CoA  (cytosol)
   Genes: WP_008338246.1

22. Acetyl-CoA C-acyltransferase (butanoyl-CoA) (r) (ACACT2r), EC 2.3.1.9
   Acetyl-CoA + Butanoyl-CoA <=> 3-Oxohexanoyl-CoA + CoA  (cytosol)
   Genes: WP_008338246.1

23. 3-hydroxyacyl-CoA dehydrogenase (3-oxohexanoyl-CoA) (HACD2), EC 1.1.1.35
   3-Oxohexanoyl-CoA + H+ + NADH <=> (S)-3-Hydroxyhexanoyl-CoA + NAD+  (cytosol)
   Genes: WP_008338452.1

24. 3-hydroxyacyl-CoA dehydrogenase (3-oxohexanoyl-CoA) (HACD2i), EC 1.1.1.35
   (S)-3-Hydroxyhexanoyl-CoA + NAD+ => 3-Oxohexanoyl-CoA + H+ + NADH  (cytosol)
   Genes: WP_008336583.1 or WP_008338452.1

25. Acetyl-CoA C-acyltransferase (hexanoyl-CoA) (r) (ACACT3r), EC 2.3.1.9
   Acetyl-CoA + Hexanoyl-CoA (n-C6:0CoA) <=> 3-Oxooctanoyl-CoA + CoA  (cytosol)
   Genes: WP_008338246.1

26. 3-hydroxyacyl-CoA dehydrogenase (3-oxooctanoyl-CoA) (HACD3), EC 1.1.1.35
   3-Oxooctanoyl-CoA + H+ + NADH <=> (S)-3-Hydroxyoctanoyl-CoA + NAD+  (cytosol)
   Genes: WP_008338452.1

27. 3-hydroxyacyl-CoA dehydrogenase (3-oxooctanoyl-CoA) (HACD3i), EC 1.1.1.35
   (S)-3-Hydroxyoctanoyl-CoA + NAD+ => 3-Oxooctanoyl-CoA + H+ + NADH  (cytosol)
   Genes: WP_008336583.1 or WP_008338452.1

28. Acetyl-CoA C-acyltransferase (octanoyl-CoA) (r) (ACACT4r), EC 2.3.1.9
   Acetyl-CoA + Octanoyl-CoA (n-C8:0CoA) <=> 3-Oxodecanoyl-CoA + CoA  (cytosol)
   Genes: WP_008338246.1

29. 3-hydroxyacyl-CoA dehydrogenase (3-oxodecanoyl-CoA) (HACD4), EC 1.1.1.35
   3-Oxodecanoyl-CoA + H+ + NADH <=> (S)-3-Hydroxydecanoyl-CoA + NAD+  (cytosol)
   Genes: WP_008338452.1

30. 3-hydroxyacyl-CoA dehydratase (3-hydroxydecanoyl-CoA) (ECOAH4), EC 4.2.1.74
   (S)-3-Hydroxydecanoyl-CoA <=> Trans-Dec-2-enoyl-CoA + H2O  (cytosol)
   Genes: WP_008338452.1 or WP_008339234.1

31. Acyl-CoA dehydrogenase (decanoyl-CoA) (ACOAD4f), EC 1.3.99.3
   Decanoyl-CoA (n-C10:0CoA) + FAD <=> Trans-Dec-2-enoyl-CoA + FADH2  (cytosol)
   Genes: WP_008336552.1 or WP_008340367.1

32. 3-hydroxyacyl-CoA dehydrogenase (3-oxodecanoyl-CoA) (HACD4i), EC 1.1.1.35
   (S)-3-Hydroxydecanoyl-CoA + NAD+ => 3-Oxodecanoyl-CoA + H+ + NADH  (cytosol)
   Genes: WP_008336583.1 or WP_008338452.1

33. Acetyl-CoA C-acyltransferase (dodecanoyl-CoA) (r) (ACACT6r), EC 2.3.1.9
   Acetyl-CoA + Dodecanoyl-CoA (n-C12:0CoA) <=> 3-Oxotetradecanoyl-CoA + CoA  (cytosol)
   Genes: WP_008338246.1

34. 3-hydroxyacyl-CoA dehydrogenase (3-oxotetradecanoyl-CoA) (HACD6), EC 1.1.1.35
   3-Oxotetradecanoyl-CoA + H+ + NADH <=> (S)-3-Hydroxytetradecanoyl-CoA + NAD+  (cytosol)
   Genes: WP_008338452.1

35. 3-hydroxyacyl-CoA dehydrogenase (3-oxotetradecanoyl-CoA) (HACD6i), EC 1.1.1.35
   (S)-3-Hydroxytetradecanoyl-CoA + NAD+ => 3-Oxotetradecanoyl-CoA + H+ + NADH  (cytosol)
   Genes: WP_008336583.1 or WP_008338452.1

36. Acetyl-CoA C-acyltransferase (tetradecanoyl-CoA) (r) (ACACT7r), EC 2.3.1.9
   Acetyl-CoA + Tetradecanoyl-CoA (n-C14:0CoA) <=> 3-Oxohexadecanoyl-CoA + CoA  (cytosol)
   Genes: WP_008338246.1

37. 3-hydroxyacyl-CoA dehydrogenase (3-oxohexadecanoyl-CoA) (HACD7), EC 1.1.1.35
   3-Oxohexadecanoyl-CoA + H+ + NADH <=> (S)-3-Hydroxyhexadecanoyl-CoA + NAD+  (cytosol)
   Genes: WP_008338452.1

38. 3-hydroxyacyl-CoA dehydrogenase (3-oxohexadecanoyl-CoA) (HACD7i), EC 1.1.1.35
   (S)-3-Hydroxyhexadecanoyl-CoA + NAD+ => 3-Oxohexadecanoyl-CoA + H+ + NADH  (cytosol)
   Genes: WP_008336583.1 or WP_008338452.1

39. Acetyl-CoA acyltransferase (hexadecanoyl-CoA), (r) (ACACT8r)
   3-Oxooctadecanoyl-CoA + CoA <=> Acetyl-CoA + Palmitoyl-CoA (n-C16:0CoA)  (cytosol)
   Genes: WP_008338246.1

40. Acetyl-CoA carboxylase (ACCOAC), EC 6.4.1.2
   Acetyl-CoA + ATP + Bicarbonate => ADP + H+ + Malonyl-CoA + Phosphate  (cytosol)

41. Malonyl-CoA-ACP transacylase (MCOATA), EC 2.3.1.86
   Acyl carrier protein + Malonyl-CoA <=> CoA + Malonyl-[acyl-carrier protein]  (cytosol)
   Genes: WP_008339492.1

42. Fatty acid biosynthesis (n-C14:0) (C140SN)
   Acetoacetyl-ACP + 17 H+ + 5 Malonyl-[acyl-carrier protein] + 12 NADPH => 5 Acyl carrier protein + 5 CO2 + 6 H2O + Myristoyl-ACP (n-C14:0ACP) + 12 NADP+  (cytosol)
   Genes: WP_008335179.1 and WP_008337659.1 and WP_008337906.1 and WP_008337987.1

43. Acetyl-CoA ACP transacylase (ACOATA), EC 2.3.1.86
   Acyl carrier protein + Acetyl-CoA <=> Acetyl-ACP + CoA  (cytosol)
   Genes: WP_008335056.1 or WP_008335242.1 or WP_008335542.1 or WP_008336156.1

44. Beta-ketoacyl-ACP synthase (KAS14), EC 2.3.1.86
   Acetyl-ACP + H+ + Malonyl-[acyl-carrier protein] => Acyl carrier protein + Acetoacetyl-ACP + CO2  (cytosol)
   Genes: WP_008335056.1 or WP_008335242.1 or WP_008336156.1 or WP_008337987.1 or WP_008341008.1

45. Fatty acid biosynthesis (n-C16:0) (C160SN)
   Acetoacetyl-ACP + 20 H+ + 6 Malonyl-[acyl-carrier protein] + 14 NADPH => 6 Acyl carrier protein + 6 CO2 + 7 H2O + 14 NADP+ + Palmitoyl-ACP (n-C16:0ACP)  (cytosol)
   Genes: WP_008335179.1 and WP_008337659.1 and WP_008337906.1 and WP_008337987.1

46. Phosphatidic acid synthase (Ecoli) (PASYN_EC)
   Glycerol 3-phosphate + 0.14 Cis-hexadec-9-enoyl-[acyl-carrier protein] (n-C16:1) + 0.04 Myristoyl-ACP (n-C14:0ACP) + Cis-octadec-11-enoyl-[acyl-carrier protein] (n-C18:1) + 0.72 Palmitoyl-ACP (n-C16:0ACP) + 0.1 Cis-tetradec-7-enoyl-[acyl-carrier protein] (n-C14:1) => 2 Acyl carrier protein + 0.02 Phosphatidate (E.coli)  (cytosol)

47. Fatty acid biosynthesis (n-C18:1) (C181SN)
   Acetoacetyl-ACP + 22 H+ + 7 Malonyl-[acyl-carrier protein] + 15 NADPH => 7 Acyl carrier protein + 7 CO2 + 8 H2O + 15 NADP+ + Cis-octadec-11-enoyl-[acyl-carrier protein] (n-C18:1)  (cytosol)
   Genes: WP_008335179.1 and WP_008337659.1 and WP_008337906.1 and WP_008337987.1

48. Beta-ketoacyl-ACP synthase (2) (KAS15), EC 2.3.1.180
   Acetyl-CoA + H+ + Malonyl-[acyl-carrier protein] => Acetoacetyl-ACP + CO2 + CoA  (cytosol)
   Genes: WP_008335056.1 or WP_008335242.1 or WP_008335542.1 or WP_008336156.1

49. 3-hydroxy-myristoyl-ACP synthesis (KAS16)
   Dodecanoyl-ACP (n-C12:0ACP) + 2 H+ + Malonyl-[acyl-carrier protein] + NADPH => (R)-3-Hydroxytetradecanoyl-[acyl-carrier protein] + Acyl carrier protein + CO2 + NADP+  (cytosol)
   Genes: (WP_008335056.1 and WP_008335585.1) or (WP_008335585.1 and WP_008341008.1)

50. Malonyl-ACP decarboxylase (MACPD), EC 4.1.1.87
   H+ + Malonyl-[acyl-carrier protein] => Acetyl-ACP + CO2  (cytosol)
   Genes: WP_008335056.1 or WP_008335242.1 or WP_008336156.1

51. Acetyl-CoA C-acyltransferase (decanoyl-CoA) (r) (ACACT5r), EC 2.3.1.9
   3-Oxododecanoyl-CoA + CoA => Acetyl-CoA + Decanoyl-CoA (n-C10:0CoA)  (cytosol)
   Genes: WP_008338246.1

52. 3-hydroxyacyl-CoA dehydrogenase (3-oxododecanoyl-CoA) (HACD5), EC 1.1.1.35
   3-Oxododecanoyl-CoA + H+ + NADH <=> (S)-3-Hydroxydodecanoyl-CoA + NAD+  (cytosol)
   Genes: WP_008338452.1

53. 3-hydroxyacyl-CoA dehydrogenase (3-oxododecanoyl-CoA) (HACD5i), EC 1.1.1.35
   (S)-3-Hydroxydodecanoyl-CoA + NAD+ => 3-Oxododecanoyl-CoA + H+ + NADH  (cytosol)
   Genes: WP_008336583.1 or WP_008338452.1

54. 3-hydroxyacyl-CoA dehydrogenase (3-oxooctadecanoyl-CoA), peroxisomal (HACD8), EC 1.1.1.35
   3-Oxooctadecanoyl-CoA + H+ + NADH <=> (S)-3-Hydroxyoctadecanoyl-CoA + NAD+  (cytosol)
   Genes: WP_008338452.1

55. 3-hydroxyacyl-CoA dehydrogenase (3-oxooctadecanoyl-CoA) (HACD8i), EC 1.1.1.35
   (S)-3-Hydroxyoctadecanoyl-CoA + NAD+ => 3-Oxooctadecanoyl-CoA + H+ + NADH  (cytosol)
   Genes: WP_008336583.1 or WP_008338452.1

Genes: WP_008338246.1, WP_008336552.1, WP_008340367.1, WP_008335056.1, WP_008335242.1, WP_008335542.1, WP_008336156.1, WP_008335179.1, WP_008337659.1, WP_008337906.1, WP_008337987.1, WP_008336583.1, WP_008339234.1, WP_008338452.1, WP_008341008.1, WP_008335585.1, WP_008339492.1